A KEGG organism pathway
Organism: Burkholderia anthina (Prokaryotes > Bacteria > Betaproteobacteria > Burkholderia)
Genes are placed on KEGG's reference pathway by orthology. The organism may not use every step.
Only part of this genome's gene assignments is listed here.

[Reaction sequence 1]
(1) 3-Phospho-D-glycerate => 3-Phosphonooxypyruvate. 3-Phospho-D-glycerate + NAD+ <=> 3-Phosphonooxypyruvate + NADH + H+ (R01513, EC 1.1.1.95). Catalysed by D-3-phosphoglycerate dehydrogenase / 2-oxoglutarate reductase: JFN94_16030.
(2) 3-Phosphonooxypyruvate => O-Phospho-L-serine. O-Phospho-L-serine + 2-Oxoglutarate <=> 3-Phosphonooxypyruvate + L-Glutamate (R04173, EC 2.6.1.52). Catalysed by phosphoserine aminotransferase: serC (JFN94_05030).
(3) O-Phospho-L-serine => L-Serine. O-Phospho-L-serine + H2O <=> L-Serine + Orthophosphate (R00582, EC 3.1.3.3). Catalysed by phosphoserine phosphatase: serB (JFN94_08960).

[Reaction sequence 2 (genes listed for only part of it)]
(1) Formaldehyde => Glycerone. Reaction R01440.
(2) Glycerone => Glycerone phosphate. Reaction R01011.
(3) Glycerone phosphate <=> D-Fructose 1,6-bisphosphate. D-Fructose 1,6-bisphosphate <=> Glycerone phosphate + D-Glyceraldehyde 3-phosphate (R01068, EC 4.1.2.13). Catalysed by fructose-bisphosphate aldolase, class II: JFN94_13470.
(4) D-Fructose 1,6-bisphosphate => D-Fructose 6-phosphate. D-Fructose 1,6-bisphosphate + H2O <=> D-Fructose 6-phosphate + Orthophosphate (R00762, EC 3.1.3.11). Catalysed by fructose-1,6-bisphosphatase I: JFN94_04885.

[Further reactions]
  2-Phospho-D-glycerate <=> Phosphoenolpyruvate. 2-Phospho-D-glycerate <=> Phosphoenolpyruvate + H2O (R00658, EC 4.2.1.11). Catalysed by enolase 1/2/3: eno (JFN94_10715).
  Phosphoenolpyruvate => Oxaloacetate. Orthophosphate + Oxaloacetate <=> H2O + Phosphoenolpyruvate + CO2 (R00345, EC 4.1.1.31). Catalysed by phosphoenolpyruvate carboxylase: ppc (JFN94_12475).
  2-Phospho-D-glycerate <=> 3-Phospho-D-glycerate (R01518, EC 5.4.2.11). Catalysed by 2,3-bisphosphoglycerate-dependent phosphoglycerate mutase: gpmA (JFN94_14655); 2,3-bisphosphoglycerate-dependent phosphoglycerate mutase: JFN94_03155.
  Formate => CO2. Formate + NAD+ <=> H+ + CO2 + NADH (R00519, EC 1.17.1.9). Catalysed by formate dehydrogenase major subunit: fdhF (JFN94_04970), fdnG (JFN94_22660); formate dehydrogenase iron-sulfur subunit: fdxH (JFN94_22665); formate dehydrogenase subunit gamma: JFN94_04980, JFN94_22670.
  Pyruvate => Phosphoenolpyruvate. ATP + Pyruvate + H2O <=> AMP + Phosphoenolpyruvate + Orthophosphate (R00199, EC 2.7.9.2). Catalysed by pyruvate, water dikinase: ppsA (JFN94_10090).
  Methylamine => Formaldehyde. Methylamine + H2O + 2 Amicyanin <=> Formaldehyde + Ammonia + 2 Reduced amicyanin + 2 H+ (R00606, EC 1.4.9.1). Catalysed by quinohemoprotein amine dehydrogenase: peaA (JFN94_21045).
  Formaldehyde => Formate. Formaldehyde + NAD+ + H2O <=> Formate + NADH + H+ (R00604, EC 1.2.1.46). Catalysed by glutathione-independent formaldehyde dehydrogenase: fdhA (JFN94_29505).
  S-Formylglutathione => Formate. S-Formylglutathione + H2O <=> Formate + Glutathione (R00527, EC 3.1.2.12). Catalysed by S-formylglutathione hydrolase: fghA (JFN94_13360).
  5,6,7,8-Tetrahydromethanopterin + Formaldehyde => 5,10-Methylenetetrahydromethanopterin. 5,6,7,8-Tetrahydromethanopterin + Formaldehyde <=> 5,10-Methylenetetrahydromethanopterin + H2O (R08058, EC 4.2.1.147). Catalysed by 5,6,7,8-tetrahydromethanopterin hydro-lyase: fae (JFN94_19620).

The pathway described above: Methane metabolism - Burkholderia anthina
KEGG pathway bann00680
Class: Metabolism > Energy metabolism

[Modules complete in this genome]
  Serine biosynthesis, glycerate-3P => serine (M00020)
